Organism: Candidatus Cloacimonas acidaminivorans str. Evry. Proteins placed by automatic annotation (unreviewed entries).

Other members. Genes: metK (CLOAM1766, B0VJE7)

Pathway: S-adenosyl-L-methionine biosynthesis (amino-acid biosynthesis) in Candidatus Cloacimonas acidaminivorans str. Evry.
